Glycerophospholipid metabolism in Photobacterium phosphoreum
Subsystem of Photobacterium_phosphoreum_S22_bc18__testmultiplegenomes.RAST.fbamodel (TheMEMOLab/SalmonMicrobialGenomeAtlas_SMGA), a genome-scale metabolic model of Photobacterium phosphoreum. It holds 5 reactions and 5 genes.
The model file names no subsystems; reactions are grouped by the subsystem or pathway that their identifiers have in BiGG, VMH, KEGG or MetaCyc, so a group may be only a fragment of its pathway.

1. sn-Glycero-3-phosphocholine glycerophosphohydrolase (rxn00758_c0), EC 3.1.4.2, 3.1.4.46
   H2O + Glycerophosphocholine → H+ + Glycerol-3-phosphate + Choline  (cytosol_0)
   Genes: Photobacterium_phosphoreum_S22_bc18__testmultiplegenomes.RAST.CDS.3928

2. sn-Glycerol-3-phosphate:NADP+ 2-oxidoreductase (rxn00612_c0), EC 1.1.1.94
   NADP + Glycerol-3-phosphate ⇌ NADPH + H+ + Glycerone-phosphate  (cytosol_0)
   Genes: Photobacterium_phosphoreum_S22_bc18__testmultiplegenomes.RAST.CDS.2414

3. sn-Glycerol-3-phosphate:NAD+ 2-oxidoreductase (rxn00611_c0), EC 1.1.1.8, 1.1.1.94
   NAD + Glycerol-3-phosphate ⇌ NADH + H+ + Glycerone-phosphate  (cytosol_0)
   Genes: Photobacterium_phosphoreum_S22_bc18__testmultiplegenomes.RAST.CDS.2414

4. sn-Glycerol-3-phosphate:(acceptor) 2-oxidoreductase (rxn00616_c0), EC 1.1.5.3, 1.1.99.5
   FAD + H+ + Glycerol-3-phosphate ⇌ Glycerone-phosphate + FADH2  (cytosol_0)
   Genes: Photobacterium_phosphoreum_S22_bc18__testmultiplegenomes.RAST.CDS.1508 or Photobacterium_phosphoreum_S22_bc18__testmultiplegenomes.RAST.CDS.1509 or Photobacterium_phosphoreum_S22_bc18__testmultiplegenomes.RAST.CDS.2485

5. sn-Glycero-3-phosphoethanolamine glycerophosphohydrolase (rxn01073_c0), EC 3.1.4.2, 3.1.4.46
   H2O + Glycerophosphoethanolamine → H+ + Glycerol-3-phosphate + Aminoethanol  (cytosol_0)
   Genes: Photobacterium_phosphoreum_S22_bc18__testmultiplegenomes.RAST.CDS.3928